Entner-Doudoroff pathway in Pseudomonas japonica

Class: Carbohydrate metabolism. Proteins placed by automatic annotation (unreviewed entries).

Member: phosphogluconate dehydratase (EC 4.2.1.12). Genes: edd (SAMN05444352_1405, A0A239LQW1)
  6-phospho-D-gluconate = 2-dehydro-3-deoxy-6-phospho-D-gluconate + H2O [RHEA:17277]
